Organism: Vibrio furnissii. Proteins placed by automatic annotation (unreviewed entries).

Sub-pathway: betaine from betaine aldehyde
Step 1 of 1: betaine-aldehyde dehydrogenase (EC 1.2.1.8); choline dehydrogenase (EC 1.1.99.1). Genes: betA (AMR76_16395, A0A0Q2QXH5)
  betaine aldehyde + NAD(+) + H2O = glycine betaine + NADH + 2 H(+) [RHEA:15305]
  choline + A = betaine aldehyde + AH2 [RHEA:17433]
Step 1 of 1: betaine-aldehyde dehydrogenase (EC 1.2.1.8). Genes: betB (AMR76_16400, A0A0Q2RL08)
  betaine aldehyde + NAD(+) + H2O = glycine betaine + NADH + 2 H(+) [RHEA:15305]
  betaine aldehyde + NADP(+) + H2O = glycine betaine + NADPH + 2 H(+) [RHEA:30067]

Not placed at a step:
Other members. Genes: betI (AMR76_16405, A0A0Q2MYE3)

Pathway: betaine biosynthesis via choline pathway (amine and polyamine biosynthesis) in Vibrio furnissii.
